1,6-anhydro-N-acetylmuramate degradation in Pusillimonas noertemannii

Class: Amino-sugar metabolism. Proteins placed by automatic annotation (unreviewed entries).

Member: anhydro-N-acetylmuramic acid kinase (EC 2.7.1.170). Genes: anmK (C7440_0574, A0A2U1CQM5)
  1,6-anhydro-N-acetyl-beta-muramate + ATP + H2O = N-acetyl-D-muramate 6-phosphate + ADP + H(+) [RHEA:24952]
